A KEGG organism pathway
Organism: Carnobacterium antarcticum (Prokaryotes > Bacteria > Bacilli > Carnobacterium)
Derived from the reference map by orthology, which does not show that the pathway is active here.

Genes:
NY10_1358: NADH dehydrogenase [K03885; EC 1.6.5.9]
NY10_1701: NADH dehydrogenase [K03885; EC 1.6.5.9]
NY10_1363: Cytochrome d ubiquinol oxidase subunit I [K00425; EC 7.1.1.7]
NY10_1362: Cytochrome d ubiquinol oxidase subunit II [K00426; EC 7.1.1.7]
NY10_1081: ATP synthase alpha chain [K02111; EC 7.1.2.2, 7.2.2.1]
NY10_1079: ATP synthase beta chain [K02112; EC 7.1.2.2, 7.2.2.1]
NY10_1080: ATP synthase gamma chain [K02115]
NY10_1082: ATP synthase delta chain [K02113]
NY10_1078: ATP synthase epsilon chain [K02114]
NY10_1085: ATP synthase F0 sector subunit a [K02108]
NY10_1083: ATP synthase F0 sector subunit b [K02109]
NY10_1084: ATP synthase F0 sector subunit c [K02110]
NY10_312: V-type ATP synthase subunit A [K02117; EC 7.1.2.2, 7.2.2.1]
NY10_313: V-type ATP synthase subunit B [K02118]
NY10_310: V-type ATP synthase subunit C [K02119]
NY10_314: V-type ATP synthase subunit D [K02120]
NY10_309: V-type ATP synthase subunit E [K02121]
NY10_311: V-type ATP synthase subunit F [K02122]
NY10_306: hypothetical protein [K02107]
NY10_307: V-type ATP synthase subunit I [K02123]
NY10_308: V-type ATP synthase subunit K [K02124]
NY10_634: Manganese-dependent inorganic pyrophosphatase [K15986; EC 3.6.1.1]
NY10_2152: Inorganic pyrophospatase PpaX [K06019; EC 3.6.1.1]

This pathway is Oxidative phosphorylation - Carnobacterium antarcticum.
KEGG pathway carc00190
Class: Metabolism > Energy metabolism

Modules complete in this genome:
F-type ATPase, prokaryotes and chloroplasts (M00157)
V/A-type ATPase, prokaryotes (M00159)
